Aminoacyl-tRNA biosynthesis - Yersinia alsatica
KEGG pathway yas00970
Organism: Yersinia alsatica (Prokaryotes > Bacteria > Enterobacteria > Yersinia)
The steps and any description are KEGG's general ones. This genome's genes are matched to them by orthology.
Class: Genetic Information Processing > Translation

Reactions:
- L-Tyrosine => L-Tyrosyl-tRNA(Tyr). ATP + L-Tyrosine + tRNA(Tyr) <=> AMP + Diphosphate + L-Tyrosyl-tRNA(Tyr) (R02918, EC 6.1.1.1). Catalysed by tyrosyl-tRNA synthetase: tyrS (N0H69_13610).
- L-Alanine => L-Alanyl-tRNA. ATP + L-Alanine + tRNA(Ala) <=> AMP + Diphosphate + L-Alanyl-tRNA (R03038, EC 6.1.1.7). Catalysed by alanyl-tRNA synthetase: alaS (N0H69_04635).
- L-Arginine => L-Arginyl-tRNA(Arg). ATP + L-Arginine + tRNA(Arg) <=> AMP + Diphosphate + L-Arginyl-tRNA(Arg) (R03646, EC 6.1.1.19). Catalysed by arginyl-tRNA synthetase: argS (N0H69_15240).
- L-Asparagine => L-Asparaginyl-tRNA(Asn). ATP + L-Asparagine + tRNA(Asn) <=> AMP + Diphosphate + L-Asparaginyl-tRNA(Asn) (R03648, EC 6.1.1.22). Catalysed by asparaginyl-tRNA synthetase: asnS (N0H69_11330).
- L-Cysteine => L-Cysteinyl-tRNA(Cys). ATP + L-Cysteine + tRNA(Cys) <=> AMP + Diphosphate + L-Cysteinyl-tRNA(Cys) (R03650, EC 6.1.1.16). Catalysed by cysteinyl-tRNA synthetase: cysS (N0H69_19315).
- L-Glutamine => Glutaminyl-tRNA. ATP + L-Glutamine + tRNA(Gln) <=> AMP + Diphosphate + Glutaminyl-tRNA (R03652, EC 6.1.1.18). Catalysed by glutaminyl-tRNA synthetase: glnS (N0H69_18455).
- Glycine => Glycyl-tRNA(Gly). ATP + Glycine + tRNA(Gly) <=> AMP + Diphosphate + Glycyl-tRNA(Gly) (R03654, EC 6.1.1.14). Catalysed by glycyl-tRNA synthetase alpha chain: glyQ (N0H69_00175); glycyl-tRNA synthetase beta chain: glyS (N0H69_00180).
- L-Histidine => L-Histidyl-tRNA(His). ATP + L-Histidine + tRNA(His) <=> AMP + Diphosphate + L-Histidyl-tRNA(His) (R03655, EC 6.1.1.21). Catalysed by histidyl-tRNA synthetase: hisS (N0H69_08835).
- L-Isoleucine => L-Isoleucyl-tRNA(Ile). ATP + L-Isoleucine + tRNA(Ile) <=> AMP + Diphosphate + L-Isoleucyl-tRNA(Ile) (R03656, EC 6.1.1.5). Catalysed by isoleucyl-tRNA synthetase: ileS (N0H69_03360).
- L-Leucine => L-Leucyl-tRNA. ATP + L-Leucine + tRNA(Leu) <=> AMP + Diphosphate + L-Leucyl-tRNA (R03657, EC 6.1.1.4). Catalysed by leucyl-tRNA synthetase: leuS (N0H69_18585).
- L-Lysine => L-Lysyl-tRNA. ATP + L-Lysine + tRNA(Lys) <=> AMP + Diphosphate + L-Lysyl-tRNA (R03658, EC 6.1.1.6). Catalysed by lysyl-tRNA synthetase, class II: lysS (N0H69_07430).
- L-Methionine => L-Methionyl-tRNA. ATP + L-Methionine + tRNA(Met) <=> AMP + Diphosphate + L-Methionyl-tRNA (R03659, EC 6.1.1.10). Catalysed by methionyl-tRNA synthetase: metG (N0H69_17430).
- L-Methionyl-tRNA + 10-Formyltetrahydrofolate <=> Tetrahydrofolate + N-Formylmethionyl-tRNA (R03940, EC 2.1.2.9). Catalysed by methionyl-tRNA formyltransferase: fmt (N0H69_01415).
- L-Phenylalanine => L-Phenylalanyl-tRNA(Phe). ATP + L-Phenylalanine + tRNA(Phe) <=> AMP + Diphosphate + L-Phenylalanyl-tRNA(Phe) (R03660, EC 6.1.1.20). Catalysed by phenylalanyl-tRNA synthetase alpha chain: pheS (N0H69_13240); phenylalanyl-tRNA synthetase beta chain: pheT (N0H69_13245).
- L-Proline => L-Prolyl-tRNA(Pro). ATP + L-Proline + tRNA(Pro) <=> AMP + Diphosphate + L-Prolyl-tRNA(Pro) (R03661, EC 6.1.1.15). Catalysed by prolyl-tRNA synthetase: proS (N0H69_07980).
- L-Serine => L-Seryl-tRNA(Ser). ATP + L-Serine + tRNA(Ser) <=> AMP + Diphosphate + L-Seryl-tRNA(Ser) (R03662, EC 6.1.1.11). Catalysed by seryl-tRNA synthetase: serS (N0H69_11165).
- L-Threonine => L-Threonyl-tRNA(Thr). ATP + L-Threonine + tRNA(Thr) <=> AMP + Diphosphate + L-Threonyl-tRNA(Thr) (R03663, EC 6.1.1.3). Catalysed by threonyl-tRNA synthetase: thrS (N0H69_13220).
- L-Tryptophan => L-Tryptophanyl-tRNA(Trp). ATP + L-Tryptophan + tRNA(Trp) <=> AMP + Diphosphate + L-Tryptophanyl-tRNA(Trp) (R03664, EC 6.1.1.2). Catalysed by tryptophanyl-tRNA synthetase: trpS (N0H69_01015).
- L-Valine => L-Valyl-tRNA(Val). ATP + L-Valine + tRNA(Val) <=> AMP + Diphosphate + L-Valyl-tRNA(Val) (R03665, EC 6.1.1.9). Catalysed by valyl-tRNA synthetase: N0H69_02580.
- L-Aspartate => L-Aspartyl-tRNA(Asp). tRNA(Asp) + L-Aspartate + ATP <=> L-Aspartyl-tRNA(Asp) + Diphosphate + AMP (R05577, EC 6.1.1.12). Catalysed by aspartyl-tRNA synthetase: aspS (N0H69_15195).
- L-Glutamate => L-Glutamyl-tRNA(Glu). tRNA(Glu) + L-Glutamate + ATP <=> L-Glutamyl-tRNA(Glu) + Diphosphate + AMP (R05578, EC 6.1.1.17). Catalysed by glutamyl-tRNA synthetase: gltX (N0H69_09440).
- L-Serine => L-Seryl-tRNA(Sec). ATP + L-Serine + tRNA(Sec) <=> AMP + Diphosphate + L-Seryl-tRNA(Sec) (R08218, EC 6.1.1.11). Catalysed by seryl-tRNA synthetase: serS.
- L-Seryl-tRNA(Sec) => L-Selenocysteinyl-tRNA(Sec). L-Seryl-tRNA(Sec) + Selenophosphoric acid <=> L-Selenocysteinyl-tRNA(Sec) + Orthophosphate (R08219, EC 2.9.1.1). Catalysed by L-seryl-tRNA(Ser) seleniumtransferase: selA (N0H69_00280), N0H69_05270.

Other genes on the map:
- N0H69_01470: tRNA-Ala [K14218]
- N0H69_04785: tRNA-Ala [K14218]
- N0H69_09430: tRNA-Ala [K14218]
- N0H69_09435: tRNA-Ala [K14218]
- N0H69_21880: tRNA-Ala [K14218]
- N0H69_04650: tRNA-Arg [K14219]
- N0H69_04655: tRNA-Arg [K14219]
- N0H69_04660: tRNA-Arg [K14219]
- N0H69_09825: tRNA-Arg [K14219]
- N0H69_19300: tRNA-Arg [K14219]
- N0H69_21015: tRNA-Arg [K14219]
- N0H69_16665: tRNA-Asn [K14220]
- N0H69_16780: tRNA-Asn [K14220]
- N0H69_16820: tRNA-Asn [K14220]
- N0H69_08035: tRNA-Asp [K14221]
- N0H69_08175: tRNA-Asp [K14221]
- N0H69_21225: tRNA-Asp [K14221]
- N0H69_16010: tRNA-Cys [K14222]
- N0H69_18500: tRNA-Gln [K14223]
- N0H69_18505: tRNA-Gln [K14223]
- N0H69_18515: tRNA-Gln [K14223]
- N0H69_08020: tRNA-Glu [K14224]
- N0H69_20355: tRNA-Glu [K14224]
- N0H69_20540: tRNA-Glu [K14224]
- N0H69_21240: tRNA-Glu [K14224]
- N0H69_01970: tRNA-Gly [K14225]
- N0H69_01975: tRNA-Gly [K14225]
- N0H69_01980: tRNA-Gly [K14225]
- N0H69_07435: tRNA-Gly [K14225]
- N0H69_16015: tRNA-Gly [K14225]
- N0H69_18775: tRNA-Gly [K14225]
- N0H69_20495: tRNA-Gly [K14225]
- N0H69_21010: tRNA-His [K14226]
- N0H69_01465: tRNA-Ile [K14227]
- N0H69_04780: tRNA-Ile [K14227]
- N0H69_21885: tRNA-Ile [K14227]
- N0H69_02280: tRNA-Leu [K14228]
- N0H69_02605: tRNA-Leu [K14228]
- N0H69_02645: tRNA-Leu [K14228]
- N0H69_03035: tRNA-Leu [K14228]
- N0H69_03040: tRNA-Leu [K14228]
- N0H69_03045: tRNA-Leu [K14228]
- N0H69_16005: tRNA-Leu [K14228]
- N0H69_18495: tRNA-Leu [K14228]
- N0H69_21005: tRNA-Leu [K14228]
- N0H69_09460: tRNA-Lys [K14229]
- N0H69_16075: tRNA-Lys [K14229]
- N0H69_18170: tRNA-Lys [K14229]
- N0H69_18180: tRNA-Lys [K14229]
- N0H69_18190: tRNA-Lys [K14229]
- N0H69_18195: tRNA-Lys [K14229]
- N0H69_02285: tRNA-Met [K14230]
- N0H69_05990: tRNA-Ile [K14230]
- N0H69_07740: tRNA-Met [K14230]
- N0H69_07745: tRNA-Met [K14230]
- N0H69_07750: tRNA-Met [K14230]
- N0H69_18490: tRNA-Met [K14230]
- N0H69_18510: tRNA-Met [K14230]
- N0H69_01805: tRNA-Phe [K14231]
- N0H69_07085: tRNA-Phe [K14231]
- N0H69_00450: tRNA-Pro [K14232]
- N0H69_10650: tRNA-Pro [K14232]
- N0H69_21000: tRNA-Pro [K14232]
- N0H69_04645: tRNA-Ser [K14233]
- N0H69_10495: tRNA-Ser [K14233]
- N0H69_11480: tRNA-Ser [K14233]
- N0H69_15290: tRNA-Ser [K14233]
- N0H69_15300: tRNA-Ser [K14233]
- N0H69_01485: tRNA-Thr [K14234]
- N0H69_10500: tRNA-Thr [K14234]
- N0H69_20490: tRNA-Thr [K14234]
- N0H69_20505: tRNA-Thr [K14234]
- N0H69_21220: tRNA-Trp [K14235]
- N0H69_14860: tRNA-Tyr [K14236]
- N0H69_14865: tRNA-Tyr [K14236]
- N0H69_20500: tRNA-Tyr [K14236]
- N0H69_09445: tRNA-Val [K14237]
- N0H69_09450: tRNA-Val [K14237]
- N0H69_09455: tRNA-Val [K14237]
- N0H69_13465: tRNA-Val [K14237]
- N0H69_13470: tRNA-Val [K14237]
- N0H69_13475: tRNA-Val [K14237]
- N0H69_00350: tRNA-Sec [K14238]
